Organism: Glycine max
Source: MapMan bin assignment (MapMan store resource 533)

Genes assigned to this bin (6):
glyma.14g018600, LOC100794043, LOC100802781, LOC100805363, LOC100809100, LOC100814316

MapMan bin: Lipid metabolism > glycerolipid metabolism > phosphatidylglycerol biosynthesis > CDP-diacylglycerol synthase
Identifier: 5.2.7.1
Parent bin: Lipid metabolism > glycerolipid metabolism > phosphatidylglycerol biosynthesis
